Lipoprotein biosynthesis (signal peptide cleavage) in Rickettsiella grylli

Class: Protein modification. Proteins placed by automatic annotation (unreviewed entries).

Other members. Genes: lspA (RICGR_0163, A8PKG4)
